A KEGG organism pathway
Organism: Camelus dromedarius (Arabian camel) (Eukaryotes > Animals > Mammals > Artiodactyla)
Projected from a reference pathway through KEGG orthologs, so not all of it need apply to this organism.

[Interactions and regulation (reference wiring, genes placed by orthology)]
- GRM7 activates GNAI3 group (GNAI3, GNAI2, GNAI1, GNAO1, GNB1, GNB2, GNB3, GNB4, GNB5, GNG3, GNG4, GNG5, GNG7, GNG8, GNG10, GNG11, GNG14, GNG12, GNG13, GNGT1, GNGT2, 116156024 [GNG4]).
- GNAI3 group activates KCNJ3.
- GNAI3 group inhibits ADCY1 group (ADCY1, ADCY2, ADCY3, ADCY4, ADCY5, ADCY6, ADCY7, ADCY8, ADCY9) and CACNA1A.
- ADCY1 group activates 3',5'-Cyclic AMP.
- 3',5'-Cyclic AMP activates PRKACB/PRKACA.
- KCNJ3 inhibits CACNA1A.
- LZTS3 binds SHANK1/SHANK2/SHANK3.
- SHANK1/SHANK2/SHANK3 binds HOMER1/HOMER2/HOMER3.
- HOMER1/HOMER2/HOMER3 binds HOMER1/HOMER2/HOMER3.
- HOMER1/HOMER2/HOMER3 binds GRM1/GRM5.
- GRM1/GRM5 activates GRIN1 group (GRIN1, GRIN2A, GRIN2B, GRIN2C, GRIN2D, GRIN3A, GRIN3B), TRPC1, 105087414 [GNAQ] and GNAS/105095655 [GNAS].
- GRM1/GRM5 binds HOMER1/HOMER2/HOMER3.
- GRM1/GRM5 binds NCDN.
- GRIN1 group binds DLG4.
- DLG4 binds DLGAP1.
- DLGAP1 binds SHANK1/SHANK2/SHANK3.
- GNAS/105095655 [GNAS] activates ADCY1 group.
- ADCY1 group activates L-Glutamine.
- L-Glutamine activates PRKACB/PRKACA.
- 105087414 [GNAQ] activates PLCB2 group (PLCB2, PLCB1, PLCB4, PLCB3).
- PLCB2 group activates D-myo-Inositol 1,4,5-trisphosphate and Diacylglycerol.
- Diacylglycerol activates PRKCA/PRKCB/PRKCG.
- PRKCA/PRKCB/PRKCG activates PLA2G4B group (PLA2G4B, PLA2G4A, PLA2G4E, PLA2G4F, PLA2G4D), PLD1/PLD2 and MAPK1/MAPK3.
- D-myo-Inositol 1,4,5-trisphosphate activates ITPR1/ITPR2/ITPR3.
- HOMER1/HOMER2/HOMER3 binds ITPR1/ITPR2/ITPR3.
- PPP3CA group (PPP3CA, PPP3CB, PPP3CC, PPP3R2, PPP3R1) activates GRM1/GRM5.
- L-Glutamate activates GRM5, GRM3, GRM4/GRM8, GRM2/GRM3, GRIK1 group (GRIK1, GRIK2, GRIK3, GRIK4, GRIK5), GRIA1 group (GRIA1, GRIA2, GRIA3, GRIA4), GRIN1 group, GRM1/GRM5, GRM4/GRM6 and GRM7/GRM8.
- GRM2/GRM3 activates GNAI3 group and GRK3/GRK2.
- GRM4/GRM8 activates GNAI3 group.
- GRM2/GRM3 activates GNAI2 group (GNAI3, GNAI2, GNAI1, GNAO1).
- GNAI2 group inhibits ADCY1 group.
- GRM7/GRM8 activates GNAI2 group.
- GRM4/GRM6 activates GNAI2 group.
- Calcium cation activates PRKCA/PRKCB/PRKCG.

[Genes]
- GRK3 (105099520): beta-adrenergic receptor kinase 2 isoform X1 [K00910; EC 2.7.11.15]
- GRK2 (105104436): beta-adrenergic receptor kinase 1 isoform X1 [K00910; EC 2.7.11.15]
- PLD1 (105085948): phospholipase D1 isoform X5 [K01115; EC 3.1.4.4]
- PLD2 (105101475): phospholipase D2 isoform X2 [K01115; EC 3.1.4.4]
- GLS2 (105086356): glutaminase liver isoform, mitochondrial isoform X2 [K01425; EC 3.5.1.2]
- GLS (105088784): glutaminase kidney isoform, mitochondrial isoform X4 [K01425; EC 3.5.1.2]
- GLUL (105096240): glutamine synthetase isoform X1 [K01915; EC 6.3.1.2]
- PRKCA (105092299): protein kinase C alpha type isoform X1 [K02677; EC 2.7.11.13]
- CACNA1A (105100784): LOW QUALITY PROTEIN: voltage-dependent P/Q-type calcium channel subunit alpha-1A [K04344]
- PRKACB (105095035): cAMP-dependent protein kinase catalytic subunit beta isoform X1 [K04345; EC 2.7.11.11]
- PRKACA (105100776): cAMP-dependent protein kinase catalytic subunit alpha [K04345; EC 2.7.11.11]
- GNG14 (105104066): putative guanine nucleotide-binding protein G(I)/G(S)/G(O) subunit gamma-14 isoform X3 [K04347]
- GNG12 (116156911): guanine nucleotide-binding protein G(I)/G(S)/G(O) subunit gamma-12 [K04347]
- PPP3CA (105089593): serine/threonine-protein phosphatase 2B catalytic subunit alpha isoform isoform X1 [K04348; EC 3.1.3.16]
- PPP3CB (105092463): serine/threonine-protein phosphatase 2B catalytic subunit beta isoform isoform X1 [K04348; EC 3.1.3.16]
- PPP3CC (105102643): serine/threonine-protein phosphatase 2B catalytic subunit gamma isoform isoform X1 [K04348; EC 3.1.3.16]
- MAPK1 (105095214): mitogen-activated protein kinase 1 [K04371; EC 2.7.11.24]
- MAPK3 (105102769): mitogen-activated protein kinase 3 [K04371; EC 2.7.11.24]
- GNAO1 (105096168): guanine nucleotide-binding protein G(o) subunit alpha isoform X1 [K04534]
- GNB1 (105105557): guanine nucleotide-binding protein G(I)/G(S)/G(T) subunit beta-1 [K04536]
- GNB2 (105088562): guanine nucleotide-binding protein G(I)/G(S)/G(T) subunit beta-2 [K04537]
- GNB4 (105085924): guanine nucleotide-binding protein subunit beta-4 [K04538]
- GNB5 (105086620): guanine nucleotide-binding protein subunit beta-5 [K04539]
- GNG3 (105091500): guanine nucleotide-binding protein G(I)/G(S)/G(O) subunit gamma-3 [K04540]
- GNG4 (105088827): guanine nucleotide-binding protein G(I)/G(S)/G(O) subunit gamma-4 [K04541]
- 116156024: guanine nucleotide-binding protein G(I)/G(S)/G(O) subunit gamma-4 [K04541]
- GNG5 (105095042): LOW QUALITY PROTEIN: guanine nucleotide-binding protein G(I)/G(S)/G(O) subunit gamma-5 [K04542]
- GNG7 (116148370): guanine nucleotide-binding protein G(I)/G(S)/G(O) subunit gamma-7 [K04543]
- GNG8 (105104028): guanine nucleotide-binding protein G(I)/G(S)/G(O) subunit gamma-8 isoform X5 [K04544]
- GNG10 (116152527): guanine nucleotide-binding protein G(I)/G(S)/G(O) subunit gamma-10 [K04545]
- GNG11 (105088740): guanine nucleotide-binding protein G(I)/G(S)/G(O) subunit gamma-11 [K04546]
- GNG13 (105098452): guanine nucleotide-binding protein G(I)/G(S)/G(O) subunit gamma-13 [K04547]
- GNGT1 (105088741): guanine nucleotide-binding protein G(T) subunit gamma-T1 [K04548]
- GNGT2 (116157907): guanine nucleotide-binding protein G(I)/G(S)/G(O) subunit gamma-T2 isoform X1 [K04549]
- GRM1 (105092074): metabotropic glutamate receptor 1 [K04603]
- GRM5 (105098361): LOW QUALITY PROTEIN: metabotropic glutamate receptor 5 [K04604]
- GRM2 (105087246): metabotropic glutamate receptor 2 isoform X1 [K04605]
- GRM3 (105087351): metabotropic glutamate receptor 3 isoform X1 [K04606]
- GRM4 (105101369): metabotropic glutamate receptor 4 isoform X1 [K04607]
- GRM6 (105100644): LOW QUALITY PROTEIN: metabotropic glutamate receptor 6 [K04608]
- GRM7 (105093150): metabotropic glutamate receptor 7 isoform X3 [K04609]
- GRM8 (105085351): metabotropic glutamate receptor 8 [K04610]
- GNAI3 (105085647): guanine nucleotide-binding protein G(i) subunit alpha [K04630]
- GNAI2 (105087520): guanine nucleotide-binding protein G(i) subunit alpha-2 [K04630]
- GNAI1 (105100375): guanine nucleotide-binding protein G(i) subunit alpha-1 [K04630]
- 105095655: neuroendocrine secretory protein 55 [K04632]
- GNAS (105095656): LOW QUALITY PROTEIN: guanine nucleotide-binding protein G(s) subunit alpha isoforms XLas [K04632]
- 105087414: guanine nucleotide-binding protein G(q) subunit alpha isoform X1 [K04634]
- CACNA1C (105100748): voltage-dependent L-type calcium channel subunit alpha-1C isoform X1 [K04850]
- CACNA1D (105093176): voltage-dependent L-type calcium channel subunit alpha-1D isoform X1 [K04851]
- ITPR1 (105093156): inositol 1,4,5-trisphosphate receptor type 1 isoform X2 [K04958]
- ITPR2 (105102013): inositol 1,4,5-trisphosphate receptor type 2 [K04959]
- ITPR3 (105101373): inositol 1,4,5-trisphosphate receptor type 3 isoform X1 [K04960]
- TRPC1 (105086330): short transient receptor potential channel 1 isoform X1 [K04964]
- KCNJ3 (105093719): G protein-activated inward rectifier potassium channel 1 isoform X1 [K04997]
- GRIA1 (105095156): glutamate receptor 1 isoform X1 [K05197]
- GRIA2 (105101175): glutamate receptor 2 isoform X3 [K05198]
- GRIA3 (105098887): glutamate receptor 3 isoform X1 [K05199]
- GRIA4 (105095418): glutamate receptor 4 isoform X1 [K05200]
- GRIK1 (105086793): glutamate receptor ionotropic, kainate 1 isoform X4 [K05201]
- GRIK2 (105097144): glutamate receptor ionotropic, kainate 2 isoform X1 [K05202]
- GRIK3 (105086935): glutamate receptor ionotropic, kainate 3 [K05203]
- GRIK4 (105097559): LOW QUALITY PROTEIN: glutamate receptor ionotropic, kainate 4 [K05204]
- GRIK5 (105090225): glutamate receptor ionotropic, kainate 5 isoform X1 [K05205]
- GRIN1 (105106183): glutamate receptor ionotropic, NMDA 1 isoform X1 [K05208]
- GRIN2A (105089056): glutamate receptor ionotropic, NMDA 2A [K05209]
- GRIN2B (105096536): glutamate receptor ionotropic, NMDA 2B [K05210]
- GRIN2C (105104658): LOW QUALITY PROTEIN: glutamate receptor ionotropic, NMDA 2C [K05211]
- GRIN2D (105098957): LOW QUALITY PROTEIN: glutamate receptor ionotropic, NMDA 2D [K05212]
- GRIN3A (105086908): glutamate receptor ionotropic, NMDA 3A [K05213]
- GRIN3B (105104134): LOW QUALITY PROTEIN: glutamate receptor ionotropic, NMDA 3B [K05214]
- SLC1A1 (105101964): solute carrier family 1 (neuronal/epithelial high affinity glutamate transporter), member 1 [K05612]
- SLC1A2 (105106813): excitatory amino acid transporter 2 isoform X1 [K05613]
- SLC1A3 (105086992): excitatory amino acid transporter 1 isoform X1 [K05614]
- SLC1A6 (105105145): solute carrier family 1 (high affinity glutamate/aspartate transporter), member 6 [K05617]
- SLC1A7 (105090775): solute carrier family 1 (glutamate transporter), member 7 [K05618]
- PLCB2 (105096910): LOW QUALITY PROTEIN: 1-phosphatidylinositol 4,5-bisphosphate phosphodiesterase beta-2 [K05858; EC 3.1.4.11]
- PLCB1 (105101292): 1-phosphatidylinositol 4,5-bisphosphate phosphodiesterase beta-1 isoform X1 [K05858; EC 3.1.4.11]
- PLCB4 (105101500): 1-phosphatidylinositol 4,5-bisphosphate phosphodiesterase beta-4 isoform X1 [K05858; EC 3.1.4.11]
- PLCB3 (105101545): 1-phosphatidylinositol 4,5-bisphosphate phosphodiesterase beta-3 isoform X4 [K05858; EC 3.1.4.11]
- PPP3R2 (116152568): calcineurin subunit B type 2 [K06268]
- PPP3R1 (116157512): calcineurin subunit B type 1 [K06268]
- GNB3 (105098202): guanine nucleotide-binding protein G(I)/G(S)/G(T) subunit beta-3 [K07825]
- ADCY1 (105095715): adenylate cyclase type 1 [K08041; EC 4.6.1.1]
- ADCY2 (105094039): LOW QUALITY PROTEIN: adenylate cyclase type 2 [K08042; EC 4.6.1.1]
- ADCY3 (105100030): adenylate cyclase type 3 isoform X5 [K08043; EC 4.6.1.1]
- ADCY4 (105102432): adenylate cyclase type 4 isoform X1 [K08044; EC 4.6.1.1]
- ADCY5 (105090284): LOW QUALITY PROTEIN: adenylate cyclase type 5 [K08045; EC 4.6.1.1]
- ADCY6 (105103816): adenylate cyclase type 6 isoform X1 [K08046; EC 4.6.1.1]
- ADCY7 (105097528): adenylate cyclase type 7 isoform X1 [K08047; EC 4.6.1.1]
- ADCY8 (105096450): adenylate cyclase type 8 isoform X2 [K08048; EC 4.6.1.1]
- ADCY9 (105099828): adenylate cyclase type 9 [K08049; EC 4.6.1.1]
- DLG4 (105103049): disks large homolog 4 isoform X1 [K11828]
- SLC17A6 (105095350): MFS transporter, ACS family, solute carrier family 17 (sodium-dependent inorganic phosphate cotransporter), member 6/7/8 [K12302]
- SLC17A8 (105097448): MFS transporter, ACS family, solute carrier family 17 (sodium-dependent inorganic phosphate cotransporter), member 6/7/8 [K12302]
- SLC17A7 (105100210): MFS transporter, ACS family, solute carrier family 17 (sodium-dependent inorganic phosphate cotransporter), member 6/7/8 [K12302]
- SLC38A3 (105087531): sodium-coupled neutral amino acid transporter 3 isoform X1 [K13576]
- SLC38A2 (105097081): sodium-coupled neutral amino acid transporter 2 isoform X1 [K14207]
- SLC38A1 (105097082): sodium-coupled neutral amino acid transporter 1 [K14990]
- DLGAP1 (105086025): discs, large-associated protein 1 [K15008]
- SHANK1 (105100231): SH3 and multiple ankyrin repeat domains protein [K15009]
- SHANK2 (105104571): SH3 and multiple ankyrin repeat domains protein [K15009]
- SHANK3 (105106163): SH3 and multiple ankyrin repeat domains protein [K15009]
- HOMER1 (105084828): homer protein homolog 1 isoform X1 [K15010]
- HOMER2 (105094723): homer protein homolog 2 isoform X1 [K15010]
- HOMER3 (105103708): homer protein homolog 3 [K15010]
- PLA2G4B (105096850): cytosolic phospholipase A2 beta isoform X2 [K16342; EC 3.1.1.4]
- PLA2G4A (105099290): cytosolic phospholipase A2 [K16342; EC 3.1.1.4]
- PLA2G4E (105101745): cytosolic phospholipase A2 epsilon isoform X1 [K16342; EC 3.1.1.4]
- PLA2G4F (105101759): cytosolic phospholipase A2 zeta isoform X1 [K16342; EC 3.1.1.4]
- PLA2G4D (105101760): cytosolic phospholipase A2 delta isoform X1 [K16342; EC 3.1.1.4]
- PRKCB (105094833): protein kinase C beta type isoform X1 [K19662; EC 2.7.11.13]
- PRKCG (105103265): protein kinase C gamma type [K19663; EC 2.7.11.13]
- LZTS3 (105096032): leucine zipper putative tumor suppressor 3 [K26472]
- NCDN (105086961): neurochondrin [K27819]

The pathway described above: Glutamatergic synapse - Camelus dromedarius (Arabian camel)
KEGG pathway cdk04724
Class: Organismal Systems > Nervous system
